Oxidative phosphorylation in Bradyrhizobium retamae

Class: Energy metabolism. Proteins placed by automatic annotation (unreviewed entries).

Member: cytochrome-c oxidase (EC 7.1.1.9). Genes: CQ13_12700 (A0A0R3MA24), CQ13_37235 (A0A0R3MDE5), CQ13_33955 (A0A0R3MGF9)
  4 Fe(II)-[cytochrome c] + O2 + 8 H(+)(in) = 4 Fe(III)-[cytochrome c] + 2 H2O + 4 H(+)(out) [RHEA:11436]
Other members. Genes: CQ13_33970 (A0A0R3MGH6)
